A KEGG organism pathway
Organism: Thermofilum adornatum 1505 (Prokaryotes > Archaea > Thermoproteota > Thermofilum)
Projected from a reference pathway through KEGG orthologs, so not all of it need apply to this organism.

Genes
  TCARB_0105: phosphate ABC transporter, periplasmic phosphate-binding protein [K02040]
  TCARB_0860: HtrA protease/chaperone protein [K04771; EC 3.4.21.107]
  TCARB_0965: malate dehydrogenase [K00027; EC 1.1.1.38]
  TCARB_0400: Glutamine synthetase type I [K01915; EC 6.3.1.2]
  TCARB_0134: nonspecific lipid-transfer protein (acethyl CoA synthetase) [K00626; EC 2.3.1.9]
  TCARB_1059: Acetyl-CoA acetyltransferase [K00626; EC 2.3.1.9]
  TCARB_1893: NiFe hydrogenase, small subunit [K06282; EC 1.12.99.6]
  TCARB_1894: NiFe hydrogenase, large subunit [K06281; EC 1.12.99.6]
  TCARB_0826: cytochrome oxidase,subunit I (cydA-1) [K00425; EC 7.1.1.7]
  TCARB_0827: Cytochrome d ubiquinol oxidase subunit I [K00425; EC 7.1.1.7]
  TCARB_0690: UDP-N-acetylglucosamine 2-epimerase [K01791; EC 5.1.3.14]
  TCARB_0689: UDP-glucose dehydrogenase [K02472; EC 1.1.1.336]

The pathway described above: Two-component system - Thermofilum adornatum 1505
KEGG pathway tcb02020
Class: Environmental Information Processing > Signal transduction
